GMP biosynthesis in Streptococcus oralis subsp. dentisani

Class: Purine metabolism. Proteins placed by automatic annotation (unreviewed entries).

Sub-pathway: GMP from XMP (L-Gln route)
Step 1 of 1: GMP synthase (glutamine-hydrolyzing) (EC 6.3.5.2). Genes: guaA (CYK16_05215, A0A2I1UFC1)
  XMP + L-glutamine + ATP + H2O = GMP + L-glutamate + AMP + diphosphate + 2 H(+) [RHEA:11680]
